Cell cycle organisation > organellar DNA replication > single-stranded DNA (ssDNA) maintenance > ssDNA-binding protein (SSB)
Punica granatum, MapMan bin assignment (PLAZA 5.0)

Identifier: 13.5.5.1
Parent bin: Cell cycle organisation > organellar DNA replication > single-stranded DNA (ssDNA) maintenance

Genes assigned to this bin (2):
- PGR031G0196
- PGR083G0096
